Tyrosine, Tryptophan, and Phenylalanine Metabolism in Agromyces aureus AR33
Subsystem of EMBL GEMs Agromyces aureus AR33, a genome-scale metabolic model of Agromyces aureus AR33. It holds 20 reactions and 19 genes.
The model file names no subsystems; reactions are grouped by the subsystem or pathway that their identifiers have in BiGG, VMH, KEGG or MetaCyc, so a group may be only a fragment of its pathway.

reaction | equation | compartment | EC | gene rule | PMID
3-deoxy-D-arabino-heptulosonate 7-phosphate synthetase | D-Erythrose 4-phosphate + H2O + Phosphoenolpyruvate => 2-Dehydro-3-deoxy-D-arabino-heptonate 7-phosphate + Phosphate | cytosol | 2.5.1.54 | WP_067877158.1 | -
3-dehydroquinate synthase | 2-Dehydro-3-deoxy-D-arabino-heptonate 7-phosphate => 3-Dehydroquinate + Phosphate | cytosol | 4.2.3.4 | WP_067876064.1 | -
3-dehydroquinate dehydratase, irreversible | 3-Dehydroquinate => 3-Dehydroshikimate + H2O | cytosol | 4.2.1.10 | WP_067876067.1 | -
Shikimate dehydrogenase | 3-Dehydroshikimate + H+ + NADPH <=> NADP+ + Shikimate | cytosol | 1.1.1.282 | WP_067876055.1 | -
Shikimate kinase | ATP + Shikimate => ADP + H+ + Shikimate 5-phosphate | cytosol | 2.7.1.71 | WP_067876061.1 | -
3-phosphoshikimate 1-carboxyvinyltransferase | Phosphoenolpyruvate + Shikimate 5-phosphate <=> 5-O-(1-Carboxyvinyl)-3-phosphoshikimate + Phosphate | cytosol | 2.5.1.19 | WP_067878256.1 | -
Chorismate synthase | 5-O-(1-Carboxyvinyl)-3-phosphoshikimate => Chorismate + Phosphate | cytosol | 4.2.3.5 | WP_067876058.1 | -
Anthranilate synthase | Chorismate + L-Glutamine => Anthranilate + L-Glutamate + H+ + Pyruvate | cytosol | 4.1.3.27 | WP_067876123.1 | -
Anthranilate phosphoribosyltransferase | Anthranilate + 5-Phospho-alpha-D-ribose 1-diphosphate => Diphosphate + N-(5-Phospho-D-ribosyl)anthranilate | cytosol | 2.4.2.18 | WP_067876484.1 | -
Phosphoribosylanthranilate isomerase (irreversible) | N-(5-Phospho-D-ribosyl)anthranilate => 1-(2-Carboxyphenylamino)-1-deoxy-D-ribulose 5-phosphate | cytosol | 5.3.1.24 | WP_067877590.1 | -
Indole-3-glycerol-phosphate synthase | 1-(2-Carboxyphenylamino)-1-deoxy-D-ribulose 5-phosphate + H+ => C'-(3-Indolyl)-glycerol 3-phosphate + CO2 + H2O | cytosol | 4.1.1.48 | WP_067876131.1 | -
Tryptophan synthase (indoleglycerol phosphate) | C'-(3-Indolyl)-glycerol 3-phosphate + L-Serine => Glyceraldehyde 3-phosphate + H2O + L-Tryptophan | cytosol | 4.2.1.20 | WP_067876133.1 and WP_067876136.1 | -
Tryptophanase (L-tryptophan) | H2O + L-Tryptophan <=> Indole + Ammonium + Pyruvate | cytosol | 4.1.99.1 | - | -
Tryptophan synthase (indole) | Indole + L-Serine => H2O + L-Tryptophan | cytosol | 4.2.1.20 | WP_067876133.1 and WP_067876136.1 | -
Tryptophan synthase (indoleglycerol phosphate) | C'-(3-Indolyl)-glycerol 3-phosphate => Glyceraldehyde 3-phosphate + Indole | cytosol | 4.2.1.20 | WP_067876133.1 and WP_067876136.1 | -
Phenylalanine transaminase | 2-Oxoglutarate + L-Phenylalanine <=> L-Glutamate + Phenylpyruvate | cytosol | 2.6.1.9 | WP_067872858.1 or WP_067880340.1 or WP_067880949.1 | -
Tyrosine transaminase | 2-Oxoglutarate + L-Tyrosine <=> 3-(4-Hydroxyphenyl)pyruvate + L-Glutamate | cytosol | 2.6.1.1, 2.6.1.5, 2.6.1.57 | WP_067872858.1 or WP_067880340.1 | -
Chorismate mutase | Chorismate => Prephenate | cytosol | 5.4.99.5 | WP_067880114.1 | -
Prephenate dehydrogenase | NAD+ + Prephenate => 3-(4-Hydroxyphenyl)pyruvate + CO2 + NADH | cytosol | 1.3.1.12 | WP_067877477.1 or WP_067880114.1 | -
Prephenate dehydratase | H+ + Prephenate => CO2 + H2O + Phenylpyruvate | cytosol | 4.2.1.91 | WP_067872191.1 | -

Genes: WP_067876484.1, WP_067876123.1, WP_067880114.1, WP_067876058.1, WP_067877158.1, WP_067876064.1, WP_067876067.1, WP_067876131.1, WP_067872858.1, WP_067880340.1, WP_067880949.1, WP_067877477.1, WP_067872191.1, WP_067877590.1, WP_067878256.1, WP_067876055.1, WP_067876061.1, WP_067876133.1, WP_067876136.1